Phospholipid metabolism in Melghiribacillus thermohalophilus

Class: Lipid metabolism. Proteins placed by automatic annotation (unreviewed entries).

Member: acyl phosphate:glycerol-3-phosphate acyltransferase (EC 2.3.1.275). Genes: plsY (EDD68_12721, A0A4R3MPY4)
  an acyl phosphate + sn-glycerol 3-phosphate = a 1-acyl-sn-glycero-3-phosphate + phosphate [RHEA:34075]
Member: phosphate acyltransferase (EC 2.3.1.274). Genes: plsX (EDD68_101161, A0A4R3NH60)
  a fatty acyl-[ACP] + phosphate = an acyl phosphate + holo-[ACP] [RHEA:42292]
